Type III secretion system in Crassaminicella indica 143-21

Genome GCF_019203185.1 (Clostridia); 5 of 37 orthologous groups present.

- FlgN, Flagellar biosynthesis/type III secretory pathway chaperone FlgN (COG3418): KVH43_RS07090 (WP_218281864.1, 165 aa)
- MltE, Lytic murein transglycosylase or regulatory protein (may contain LysM/invasin domain), includes type III secretion system proteins IagB/IpgF/YsaH (COG0741): KVH43_RS10220 (WP_218282432.1, 191 aa), KVH43_RS10250 (WP_218282437.1, 192 aa)
- SctL, Flagellar biosynthesis/Type III secretion system stator protein FliH/YscL/OrgB/HrpE, SctL family (COG1317): KVH43_RS12490 (WP_218282847.1, 256 aa)
- SctN, Flagellar biosynthesis/Type III secretion system ATPase FliI/YscN/InvC/EscN, SctN family (COG1157): KVH43_RS12485 (WP_218282846.1, 435 aa)
- SctQ, Flagellar biosynthesis/Type III secretion system protein FliN/YscQ/SpaO/HrcQ, SctQ family (COG1886): KVH43_RS12425 (WP_218282836.1, 385 aa)
Not found in this genome: LcrH (COG6021), LcrQ (COG6030), SctA (COG6009), SctB (COG6010), SctD (COG6011), SctE (COG5613), SctF (COG6012), SctG (COG3126), SctI (COG6013), SctJ (COG4669), SctK (COG6014), SctO (COG6015), SctP (COG6016), SctR (COG4790), SctS (COG4794), SctT (COG4791), SctU (COG4792), SctV (COG4789), SctW (COG6017), SycN (COG6023), TyeA (COG6024), YlqH (COG2257), YopE (COG6025), YopH (COG5599), YopM (COG4886), YopP (COG6026), YopR (COG6028), YopT (COG6029), YscB (COG6020), YscE (COG6019), YscG (COG6018), YscX (COG6022)
